Organism: Galdieria sulphuraria

Inferred computationally, by protein orthology, from the curated rice pathway; names of forms and residue numbers follow that pathway's proteins.

Steps in order:

Step 1: dihydroxyacetone phosphate <=> D-glyceraldehyde 3-phosphate [plastid]
DHAP → GA3P
Takes place in: plastid stroma
Enzyme or catalyst: Gasu_29840, triose-phosphate isomerase activity (EC 5.3.1.1)
Where:
  DHAP = glycerone phosphate(2-)
  GA3P = D-glyceraldehyde 3-phosphate(2-)
Next: step 2

Step 2: D-glyceraldehyde 3-phosphate + NADP+ + orthophosphate <=> 1,3-bisphospho-D-glycerate + NADPH + H+ [plastid]
GA3P + NADP+ + Pi → 1,3-Bisphospho-D-glycerate + NADPH + H+
Takes place in: plastid stroma
Enzyme or catalyst: GAPDH complex, glyceraldehyde-3-phosphate dehydrogenase (NADP+) (phosphorylating) activity (EC 1.2.1.13)
Where:
  1,3-Bisphospho-D-glycerate = 3-phosphonato-D-glyceroyl phosphate(4-)
  GAPDH complex = complex of 2 Gasu_48130, 2 Ghost homologue of GAPB (LOC_Os03g03720)

Members (2): Gasu_29840, Gasu_48130

These steps make up the pathway: Plastid glycolysis
Plant Reactome R-GSU-1119424; GO: glycolytic process (GO:0006096)

Parent pathway: Carbohydrate metabolism